Pathway: Bacterial secretion system - Mangrovimonas cancribranchiae
KEGG pathway mcaa03070
Organism: Mangrovimonas cancribranchiae (Prokaryotes > Bacteria > Bacteroidota > Mangrovimonas)
Derived from the reference map by orthology, which does not show that the pathway is active here.
Only part of this genome's gene assignments is listed here.
Class: Environmental Information Processing > Membrane transport

Gram-negative bacteria secrete a wide range of proteins whose functions include biogenesis of organelles, such as pilli and flagella, nutrient acquisition, virulence, and efflux of drugs and other toxins. Six distinct secretion systems have been shown to mediate protein export through the inner and outer membranes of Gram-negative bacteria. These pathways are highly conserved throughout the Gram-negative bacterial species. In Gram-positive bacteria, secreted proteins are commonly translocated across the single membrane by the Sec pathway or the two-arginine (Tat) pathway.

Genes:
  secA (R3L15_03670): preprotein translocase subunit SecA [K03070; EC 7.4.2.8]
  secE (R3L15_08595): preprotein translocase subunit SecE [K03073]
  secG (R3L15_10465): preprotein translocase subunit SecG [K03075]
  secY (R3L15_02360): preprotein translocase subunit SecY [K03076]
  ffh (R3L15_03190): signal recognition particle subunit SRP54 [K03106; EC 3.6.5.4]
  ftsY (R3L15_03515): fused signal recognition particle receptor [K03110]
  tatC (R3L15_03950): sec-independent protein translocase protein TatC [K03118]
  yajC (R3L15_04015): preprotein translocase subunit YajC [K03210]
  yidC (R3L15_03590): YidC/Oxa1 family membrane protein insertase [K03217]
  secDF (R3L15_03280): SecD/SecF fusion protein [K12257]
